Organism: Prosthecomicrobium pneumaticum. Proteins placed by automatic annotation (unreviewed entries).

Sub-pathway: dimethylallyl diphosphate from (2E)-4-hydroxy-3-methylbutenyl diphosphate
Step 1 of 1: 4-hydroxy-3-methylbut-2-enyl diphosphate reductase (EC 1.17.7.4). Genes: ispH (GGQ63_001097, A0A7W9CUA5)
  isopentenyl diphosphate + 2 oxidized [2Fe-2S]-[ferredoxin] + H2O = (2E)-4-hydroxy-3-methylbut-2-enyl diphosphate + 2 reduced [2Fe-2S]-[ferredoxin] + 2 H(+) [RHEA:24488]
  dimethylallyl diphosphate + 2 oxidized [2Fe-2S]-[ferredoxin] + H2O = (2E)-4-hydroxy-3-methylbut-2-enyl diphosphate + 2 reduced [2Fe-2S]-[ferredoxin] + 2 H(+) [RHEA:24825]

Pathway: dimethylallyl diphosphate biosynthesis (isoprenoid biosynthesis) in Prosthecomicrobium pneumaticum.
